# ATP-dependent chromatin remodeling - Gloeophyllum trabeum
KEGG pathway gtr03082
Organism: Gloeophyllum trabeum (Eukaryotes > Fungi > Basidiomycetes > Agaricomycetes)
Projected from a reference pathway through KEGG orthologs, so not all of it need apply to this organism.
Class: Genetic Information Processing > Chromosome

Genes:
* GLOTRDRAFT_121142: hypothetical protein [K11654; EC 5.6.2.-]
* GLOTRDRAFT_51757: SNF2 family DNA-dependent ATPase [K11654; EC 5.6.2.-]
* GLOTRDRAFT_135465: hypothetical protein [K11655]
* GLOTRDRAFT_107144: histone-fold-containing protein [K02326; EC 2.7.7.7]
* GLOTRDRAFT_101978: WD40 repeat-like protein [K10752]
* GLOTRDRAFT_100984: histone deacetylase [K06067; EC 3.5.1.98]
* GLOTRDRAFT_113454: histone deacetylase [K06067; EC 3.5.1.98]
* GLOTRDRAFT_113736: hypothetical protein [K06067; EC 3.5.1.98]
* GLOTRDRAFT_64258: histone deacetylase [K06067; EC 3.5.1.98]
* GLOTRDRAFT_123015: SNF5-domain-containing protein [K11648]
* GLOTRDRAFT_64852: SWI/SNF complex protein [K11649]
* GLOTRDRAFT_138501: hypothetical protein [K11650]
* GLOTRDRAFT_136398: actin-like protein Arp4p [K11652]
* GLOTRDRAFT_111806: hypothetical protein [K11723]
* GLOTRDRAFT_68543: hypothetical protein [K11665; EC 5.6.2.-]
* GLOTRDRAFT_81070: hypothetical protein [K11667]
* GLOTRDRAFT_131517: cysteine proteinase [K05610; EC 3.4.19.12]
* GLOTRDRAFT_140062: cysteine proteinase [K05610; EC 3.4.19.12]
* GLOTRDRAFT_114382: TIP49-domain-containing protein [K04499; EC 5.6.2.4]
* GLOTRDRAFT_97473: DNA helicase [K11338; EC 5.6.2.3]
* GLOTRDRAFT_124926: actin-like ATPase domain-containing protein [K11672]
* GLOTRDRAFT_115771: actin-like ATPase domain-containing protein [K11673]
* GLOTRDRAFT_113402: hypothetical protein [K11675]
* GLOTRDRAFT_135495: hypothetical protein [K11675]
* GLOTRDRAFT_112706: hypothetical protein [K11676]
* GLOTRDRAFT_106023: hypothetical protein [K11661; EC 5.6.2.-]
* GLOTRDRAFT_113860: hypothetical protein [K11324]
* GLOTRDRAFT_125271: yeats-domain-containing protein [K11341]
* GLOTRDRAFT_107706: histone [K11251]
* GLOTRDRAFT_40572: H2A_NEUCR histone H2A [K11251]
* GLOTRDRAFT_47667: histone-fold-containing protein [K11251]
* GLOTRDRAFT_60354: histone-fold-containing protein [K11251]
* GLOTRDRAFT_61834: actin-like protein Arp6 [K11662]
* GLOTRDRAFT_79912: hypothetical protein [K11663]
* GLOTRDRAFT_136350: hypothetical protein [K08874]
* GLOTRDRAFT_63886: MRG-domain-containing protein [K11339]
* GLOTRDRAFT_93941: hypothetical protein [K11343]
* GLOTRDRAFT_112146: hypothetical protein [K11319]
* GLOTRDRAFT_67648: hypothetical protein [K11319]
* GLOTRDRAFT_139437: hypothetical protein [K11322]
* GLOTRDRAFT_104867: hypothetical protein [K11304; EC 2.3.1.48]
